(S)-3-hydroxy-3-methylglutaryl-CoA degradation in Cladophialophora psammophila CBS 110553

Class: Metabolic intermediate metabolism. Proteins placed by automatic annotation (unreviewed entries).

Sub-pathway: acetoacetate from (S)-3-hydroxy-3-methylglutaryl-CoA
Step 1 of 1: hydroxymethylglutaryl-CoA lyase (EC 4.1.3.4). Genes: A1O5_06192 (W9WTC3), A1O5_04122 (W9WYF7), A1O5_01776 (W9XCN5), A1O5_02061 (W9XDH8), A1O5_01777 (W9XDP1), A1O5_06017 (W9XKX8)
  (3S)-3-hydroxy-3-methylglutaryl-CoA = acetoacetate + acetyl-CoA [RHEA:24404]
